Organism: Nocardioides zeae. Proteins placed by automatic annotation (unreviewed entries).

Sub-pathway: adenosylcobalamin from cob(II)yrinate a,c-diamide
Step 2 of 7: corrinoid adenosyltransferase (EC 2.5.1.17). Genes: G3T38_00375 (A0A6P0HEI8)
  2 cob(II)alamin + reduced [electron-transfer flavoprotein] + 2 ATP = 2 adenosylcob(III)alamin + 2 triphosphate + oxidized [electron-transfer flavoprotein] + 3 H(+) [RHEA:28671]
  2 cob(II)yrinate a,c diamide + reduced [electron-transfer flavoprotein] + 2 ATP = 2 adenosylcob(III)yrinate a,c-diamide + 2 triphosphate + oxidized [electron-transfer flavoprotein] + 3 H(+) [RHEA:11528]
Step 5 of 7: adenosylcobinamide-phosphate guanylyltransferase (EC 2.7.7.62); adenosylcobinamide kinase (EC 2.7.1.156). Genes: G3T38_02715 (A0A6P0HHS6)
  adenosylcob(III)inamide phosphate + GTP + H(+) = adenosylcob(III)inamide-GDP + diphosphate [RHEA:22712]
  adenosylcob(III)inamide + ATP = adenosylcob(III)inamide phosphate + ADP + H(+) [RHEA:15769]
  adenosylcob(III)inamide + GTP = adenosylcob(III)inamide phosphate + GDP + H(+) [RHEA:15765]
Step 7 of 7: adenosylcobinamide-GDP ribazoletransferase (EC 2.7.8.26). Genes: cobS (G3T38_02710, A0A6P0HFT8)
  alpha-ribazole 5'-phosphate + adenosylcob(III)inamide-GDP = adenosylcob(III)alamin 5'-phosphate + GMP + H(+) [RHEA:23560]
  alpha-ribazole + adenosylcob(III)inamide-GDP = adenosylcob(III)alamin + GMP + H(+) [RHEA:16049]

Not placed at a step:
Other members. Genes: G3T38_14915 (A0A6P0HLI4), G3T38_15020 (A0A6P0HLK2), cobQ (G3T38_14910, A0A6P0HLM4), cobD (G3T38_14920, A0A6P0HMQ5), G3T38_15025 (A0A6P0HMT1), cbiE (G3T38_14995, A0A6P0HMX8), cobM (G3T38_15000, A0A6P0HPP7)

Pathway: adenosylcobalamin biosynthesis (cofactor biosynthesis) in Nocardioides zeae.
